Nitrate reduction (assimilation) in Pseudomonas fluvialis

Class: Nitrogen metabolism. Proteins placed by automatic annotation (unreviewed entries).

Other members. Genes: HNP49_001805 (A0A7X0BRQ0)
